AGORA2 Bacillus nealsonii AAU1: Alanine and aspartate metabolism
Organism: Bacillus nealsonii AAU1
11 reactions and 20 genes.

- L-alanine + glyoxylate => Glycine + Pyruvate in the cytosol. Alanine glyoxylate aminotransferase (irreversible) (EC 2.6.1.44), encoded by g.31084.CDS.2949 and g.31084.CDS.2949.
- L-alanine + H2O + NAD+ => H+ + NADH + Ammonium + Pyruvate in the cytosol. L-alanine dehydrogenase (EC 1.4.1.1), encoded by 1202533.3.1991.peg.
- L-alanine <=> D-alanine in the cytosol. Alanine Racemase (EC 5.1.1.1), encoded by 1202533.3.529.peg.
- 2 D-alanine + ATP => ADP + D-Alanyl-D-alanine + H+ + phosphate in the cytosol. D-alanine--D-alanine ligase (EC 6.3.2.4), no gene assigned.
- D-alanine + FAD + H2O => FADH2 + Ammonium + Pyruvate in the cytosol. D-Amino acid dehydrogenase (EC 1.4.99.1), encoded by g.31084.CDS.60.
- N-acetyl-L-aspartate(2-) + H2O => Acetate + L-aspartate in the cytosol. N-Acetyl-L-Aspartate Amidohydrolase (EC 3.5.1.15), encoded by g.31084.CDS.3979 or g.31084.CDS.1717 or g.31084.CDS.4748.
- L-aspartate + ATP + L-citrulline => AMP + N(omega)-(L-Arginino)succinate + H+ + Diphosphate in the cytosol. Argininosuccinate Synthase (EC 6.3.4.5), encoded by 1202533.3.2238_23.peg.
- N(omega)-(L-Arginino)succinate <=> L-arginine + Fumarate in the cytosol. Argininosuccinate Lyase (EC 4.3.2.1), encoded by 1202533.3.2237_26.peg or 1202533.3.4699_25.peg.
- L-aspartate + ATP + L-glutamine + H2O => AMP + L-asparagine + L-glutamate + H+ + Diphosphate in the cytosol. Asparagine Synthase (Glutamine-Hydrolysing) (EC 6.3.5.4), encoded by 1202533.3.2313_11.peg or 1202533.3.4220_11.peg.
- L-asparagine + H2O => L-aspartate + Ammonium in the cytosol. L-Asparagine Amidohydrolase / Cyanoamino Acid Metabolism / Nitrogen Metabolism Ec:3.5.1.1 Ec:3.5.1.38, encoded by 1202533.3.123_15.peg or 1202533.3.124_15.peg.
- 2-Oxoglutarate + L-aspartate <=> L-glutamate + Oxaloacetate in the cytosol. Aspartate Transaminase (EC 2.6.1.1), encoded by 1202533.3.1623.peg or 1202533.3.1774.peg or 1202533.3.2528.peg or 1202533.3.4642.peg or 1202533.3.4983.peg or 1202533.3.871.peg.

Genes: g.31084.CDS.2949, 1202533.3.1991.peg, 1202533.3.529.peg, 1202533.3.2237_26.peg, 1202533.3.4699_25.peg, 1202533.3.2238_23.peg, 1202533.3.2313_11.peg, 1202533.3.4220_11.peg, 1202533.3.1623.peg, 1202533.3.1774.peg, 1202533.3.2528.peg, 1202533.3.4642.peg, 1202533.3.4983.peg, 1202533.3.871.peg, g.31084.CDS.60, g.31084.CDS.3979, g.31084.CDS.1717, g.31084.CDS.4748, 1202533.3.123_15.peg, 1202533.3.124_15.peg